Glycolysis / Gluconeogenesis - Streptococcus iners
KEGG pathway sins00010
Organism: Streptococcus iners (Prokaryotes > Bacteria > Bacilli > Streptococcus)
Projected from a reference pathway through KEGG orthologs, so not all of it need apply to this organism.
Only part of this genome's gene assignments is listed here.
Class: Metabolism > Carbohydrate metabolism

Glycolysis is the process of converting glucose into pyruvate and generating small amounts of ATP (energy) and NADH (reducing power). It is a central pathway that produces important precursor metabolites: six-carbon compounds of glucose-6P and fructose-6P and three-carbon compounds of glycerone-P, glyceraldehyde-3P, glycerate-3P, phosphoenolpyruvate, and pyruvate. Acetyl-CoA, another important precursor metabolite, is produced by oxidative decarboxylation of pyruvate. When the enzyme genes of this pathway are examined in completely sequenced genomes, the reaction steps of three-carbon compounds from glycerone-P to pyruvate form a conserved core module, which is found in almost all organisms and which sometimes contains operon structures in bacterial genomes. Gluconeogenesis is a synthesis pathway of glucose from noncarbohydrate precursors. It is essentially a reversal of glycolysis with minor variations of alternative paths.

Glycolysis, core module involving three-carbon compounds (module M00002, complete in this genome):
1) Glycerone phosphate <=> D-Glyceraldehyde 3-phosphate. D-Glyceraldehyde 3-phosphate <=> Glycerone phosphate (R01015, EC 5.3.1.1). Catalysed by triosephosphate isomerase (TIM): tpiA (PW252_08515).
2) D-Glyceraldehyde 3-phosphate <=> 3-Phospho-D-glyceroyl phosphate. D-Glyceraldehyde 3-phosphate + Orthophosphate + NAD+ <=> 3-Phospho-D-glyceroyl phosphate + NADH + H+ (R01061, EC 1.2.1.12). Catalysed by glyceraldehyde 3-phosphate dehydrogenase (phosphorylating): gap (PW252_00805).
3) 3-Phospho-D-glyceroyl phosphate <=> 3-Phospho-D-glycerate. Reaction R01512.
4) 3-Phospho-D-glycerate <=> 2-Phospho-D-glycerate. Reaction R01518.
5) 2-Phospho-D-glycerate <=> Phosphoenolpyruvate. 2-Phospho-D-glycerate <=> Phosphoenolpyruvate + H2O (R00658, EC 4.2.1.11). Catalysed by enolase 1/2/3: eno (PW252_08065).
6) Phosphoenolpyruvate => Pyruvate. ATP + Pyruvate <=> ADP + Phosphoenolpyruvate (R00200, EC 2.7.1.40). Catalysed by pyruvate kinase: pyk (PW252_07060).

Further reactions:
D-Fructose 6-phosphate => D-Fructose 1,6-bisphosphate. ATP + D-Fructose 6-phosphate <=> ADP + D-Fructose 1,6-bisphosphate (R00756, EC 2.7.1.11). Catalysed by 6-phosphofructokinase 1: pfkA (PW252_07065).
[Dihydrolipoyllysine-residue acetyltransferase] S-acetyldihydrolipoyllysine <=> Acetyl-CoA + Enzyme N6-(dihydrolipoyl)lysine. Acetyl-CoA + Enzyme N6-(dihydrolipoyl)lysine <=> CoA + [Dihydrolipoyllysine-residue acetyltransferase] S-acetyldihydrolipoyllysine (R02569, EC 2.3.1.12). Catalysed by pyruvate dehydrogenase E2 component (dihydrolipoyllysine-residue acetyltransferase): PW252_09440.
Enzyme N6-(dihydrolipoyl)lysine <=> Enzyme N6-(lipoyl)lysine. Enzyme N6-(dihydrolipoyl)lysine + NAD+ <=> Enzyme N6-(lipoyl)lysine + NADH + H+ (R07618, EC 1.8.1.4). Catalysed by dihydrolipoyl dehydrogenase: lpdA (PW252_09435).
Ethanol <=> Acetaldehyde. Ethanol + NAD+ <=> Acetaldehyde + NADH + H+ (R00754, EC 1.1.1.1). Catalysed by acetaldehyde dehydrogenase / alcohol dehydrogenase: adhE (PW252_09865); alcohol dehydrogenase, propanol-preferring: adhP (PW252_09870).

Modules complete in this genome:
Glycolysis, core module involving three-carbon compounds (M00002)
Glycolysis (Embden-Meyerhof pathway), glucose => pyruvate (M00001)
